Platelet activation - Mandrillus leucophaeus (drill)
KEGG pathway mleu04611
Organism: Mandrillus leucophaeus (drill) (Eukaryotes > Animals > Mammals > Primates)
The steps and any description are KEGG's general ones. This genome's genes are matched to them by orthology.
Class: Organismal Systems > Immune system

Interactions and regulation (reference wiring, genes placed by orthology)
* Key: -> activation, -| inhibition, => induced expression, =| repressed expression, --- binding, -+- dissociation, ..> indirect effect, -/- lost interaction, ... state change.
* Thromboxane A2 -> TBXA2R
* TBXA2R -> GNA13; GNAQ
* GNA13 -> ARHGEF1/ARHGEF12
* ARHGEF1/ARHGEF12 -> RHOA
* RHOA -> ROCK1/ROCK2
* ROCK1/ROCK2 -> PPP1CB group (PPP1CB, PPP1CA, PPP1CC, PPP1R12A) (phosphorylation)
* PPP1CB group -> MYL12B/105551171 [MYL12] (dephosphorylation)
* GNAQ -> PLCB2 group (PLCB2, PLCB3, PLCB1, PLCB4)
* PLCB2 group -> D-myo-Inositol 1,4,5-trisphosphate; Diacylglycerol
* D-myo-Inositol 1,4,5-trisphosphate -> ITPR1/ITPR2/ITPR3
* Diacylglycerol -> PRKCZ/PRKCI; RASGRP1/RASGRP2
* RASGRP1/RASGRP2 -> RAP1A/RAP1B
* RASGRP1/RASGRP2 -> PLA2G4C group (PLA2G4C, PLA2G4F, PLA2G4D, PLA2G4E, PLA2G4B, PLA2G4A) (indirect effect)
* RAP1A/RAP1B -> APBB1IP
* APBB1IP -> TLN2/TLN1
* TLN2/TLN1 -> ITGA2B/ITGB3
* ITGA2B/ITGB3 -> GNA13
* ITGA2B/ITGB3 --- FGA/FGB/FGG
* GNA13 -> SRC
* SRC -> ARHGAP35 (phosphorylation)
* SRC -> FCGR2A/105551015 [FCGR2A]
* ARHGAP35 -| RHOA
* FCGR2A/105551015 [FCGR2A] -> SYK
* SYK -> PLCG2
* PLCG2 -> D-myo-Inositol 1,4,5-trisphosphate; Diacylglycerol
* PLA2G4C group -> Arachidonate
* PRKCZ/PRKCI -> RAP1A/RAP1B
* F2 -> F2R
* F2R -> GNA13; GNAQ
* STIM1 -> ORAI1 (indirect effect)
* ADP -> P2RY1; P2RY12
* P2RY1 -> GNAQ
* P2RY12 -> GNAI3/GNAI1/GNAI2
* GNAI3/GNAI1/GNAI2 -> PIK3CG/PIK3R6/PIK3R5
* GNAI3/GNAI1/GNAI2 -| ADCY2 group (ADCY2, ADCY3, ADCY4, ADCY5, ADCY6, ADCY7, ADCY8, ADCY9, 105541972 [ADCY1])
* ADCY2 group -> 3',5'-Cyclic AMP
* 3',5'-Cyclic AMP -| ITPR1/ITPR2/ITPR3
* 3',5'-Cyclic AMP -> PRKACG/PRKACB/PRKACA
* PRKACG/PRKACB/PRKACA -> VASP (phosphorylation)
* VASP -> ACTG1/ACTB
* ACTG1/ACTB -> ITGA2B/ITGB3
* Calcium cation -> MYLK group (MYLK, MYLK2, MYLK4, MYLK3); RASGRP1/RASGRP2
* MYLK group -> MYL12B/105551171 [MYL12] (phosphorylation)
* FERMT3 -> ITGA2B/ITGB3
* COL1A2/COL1A1/COL3A1 -> GP6; ITGA2/ITGB1
* GP6 --- LYN; FYN; FCER1G
* FCER1G --- SYK
* FCER1G -> PIK3CA group (PIK3CA, PIK3CD, PIK3CB, PIK3R3, PIK3R1, PIK3R2)
* PIK3CA group -> the complex of LCP2 + BTK + PLCG2; AKT3/AKT1/AKT2 (indirect effect)
* AKT3/AKT1/AKT2 -> NOS3 (phosphorylation)
* NOS3 -> Nitric oxide
* Nitric oxide -> GUCY1A1 group (GUCY1A1, GUCY1A2, GUCY1B1, 105545768 [GUCY1B])
* GUCY1A1 group -> 3',5'-Cyclic GMP
* 3',5'-Cyclic GMP -> PRKG1/PRKG2
* PRKG1/PRKG2 -> MAPK11 group (MAPK11, MAPK12, MAPK14, MAPK13)
* MAPK11 group -> MAPK3/MAPK1
* MAPK3/MAPK1 -> PLA2G4C group (indirect effect)
* FYN -> FCER1G (phosphorylation)
* LYN -> FCER1G (phosphorylation)
* ITGA2/ITGB1 -> PIK3CA group
* Prostaglandin I2 -> PTGIR
* PTGIR -> 105548339 [GNAS]/105548340 [GNAS]
* 105548339 [GNAS]/105548340 [GNAS] -> ADCY2 group
* Phosphatidylinositol-3,4,5-trisphosphate -> RASGRP1/RASGRP2; AKT3/AKT1/AKT2
* ADAMTS13 -| VWF
* VWF -> the complex of GP1BA + GP9 + GP5
* the complex of GP1BA + GP9 + GP5 --- LYN
* the complex of GP1BA + GP9 + GP5 -> PIK3CA group
* PTGS1 -> Prostaglandin H2; Prostaglandin G2
* TBXAS1 -> Thromboxane A2

Genes
* PTGS1 (105546315): prostaglandin-endoperoxide synthase 1 [K00509; EC 1.14.99.1]
* MYLK (105533181): myosin light chain kinase, smooth muscle isoform X1 [K00907; EC 2.7.11.18]
* MYLK2 (105539494): myosin light chain kinase 2, skeletal/cardiac muscle [K00907; EC 2.7.11.18]
* MYLK4 (105542846): myosin light chain kinase family member 4 [K00907; EC 2.7.11.18]
* MYLK3 (105555490): myosin light chain kinase 3 [K00907; EC 2.7.11.18]
* PIK3CA (105539923): phosphatidylinositol 4,5-bisphosphate 3-kinase catalytic subunit alpha isoform [K00922; EC 2.7.1.153]
* PIK3CD (105549588): phosphatidylinositol 4,5-bisphosphate 3-kinase catalytic subunit delta isoform [K00922; EC 2.7.1.153]
* PIK3CB (105552763): phosphatidylinositol 4,5-bisphosphate 3-kinase catalytic subunit beta isoform [K00922; EC 2.7.1.153]
* F2 (105554807): prothrombin [K01313; EC 3.4.21.5]
* TBXAS1 (105550520): thromboxane-A synthase [K01832; EC 5.3.99.5]
* PIK3R3 (105531763): phosphatidylinositol 3-kinase regulatory subunit gamma isoform X1 [K02649]
* PIK3R1 (105543389): phosphatidylinositol 3-kinase regulatory subunit alpha isoform X1 [K02649]
* PIK3R2 (105547376): phosphatidylinositol 3-kinase regulatory subunit beta [K02649]
* VWF (105541774): von Willebrand factor [K03900]
* FGA (105532320): fibrinogen alpha chain isoform X1 [K03903]
* FGB (105532319): fibrinogen beta chain isoform X1 [K03904]
* FGG (105532321): fibrinogen gamma chain isoform X1 [K03905]
* F2R (105551619): proteinase-activated receptor 1 [K03914]
* PTGIR (105531601): prostacyclin receptor [K04263]
* TBXA2R (105530089): thromboxane A2 receptor [K04264]
* P2RY1 (105534074): P2Y purinoceptor 1 [K04270]
* P2RY12 (105534085): P2Y purinoceptor 12 [K04298]
* PRKACG (105532068): cAMP-dependent protein kinase catalytic subunit gamma [K04345; EC 2.7.11.11]
* PRKACB (105538055): cAMP-dependent protein kinase catalytic subunit beta isoform X1 [K04345; EC 2.7.11.11]
* PRKACA (105540992): cAMP-dependent protein kinase catalytic subunit alpha isoform X1 [K04345; EC 2.7.11.11]
* RASGRP1 (105546197): RAS guanyl-releasing protein 1 [K04350]
* RAP1A (105554311): ras-related protein Rap-1A isoform X1 [K04353]
* MAPK3 (105541405): mitogen-activated protein kinase 3 isoform X1 [K04371; EC 2.7.11.24]
* MAPK1 (105544764): mitogen-activated protein kinase 1 [K04371; EC 2.7.11.24]
* MAPK11 (105543603): mitogen-activated protein kinase 11 [K04441; EC 2.7.11.24]
* MAPK12 (105543619): mitogen-activated protein kinase 12 [K04441; EC 2.7.11.24]
* MAPK14 (105544221): mitogen-activated protein kinase 14 isoform X1 [K04441; EC 2.7.11.24]
* MAPK13 (105544400): mitogen-activated protein kinase 13 [K04441; EC 2.7.11.24]
* AKT3 (105540494): RAC-gamma serine/threonine-protein kinase isoform X1 [K04456; EC 2.7.11.1]
* AKT1 (105541755): RAC-alpha serine/threonine-protein kinase [K04456; EC 2.7.11.1]
* AKT2 (105542359): RAC-beta serine/threonine-protein kinase [K04456; EC 2.7.11.1]
* RHOA (105540348): transforming protein RhoA [K04513]
* ROCK1 (105551188): rho-associated protein kinase 1 [K04514; EC 2.7.11.39]
* GNAI3 (105530947): guanine nucleotide-binding protein G(k) subunit alpha [K04630]
* GNAI1 (105543912): guanine nucleotide-binding protein G(i) subunit alpha-1 [K04630]
* GNAI2 (105548989): guanine nucleotide-binding protein G(i) subunit alpha-2 isoform X1 [K04630]
* 105548339: guanine nucleotide-binding protein G(s) subunit alpha isoforms XLas isoform X1 [K04632]
* 105548340: neuroendocrine secretory protein 55 [K04632]
* GNAQ (105542500): guanine nucleotide-binding protein G(q) subunit alpha [K04634]
* GNA13 (105532531): guanine nucleotide-binding protein subunit alpha-13 [K04639]
* ITPR1 (105528641): inositol 1,4,5-trisphosphate receptor type 1 [K04958]
* ITPR2 (105555461): inositol 1,4,5-trisphosphate receptor type 2 [K04959]
* ITPR3 (105544182): inositol 1,4,5-trisphosphate receptor type 3 isoform X1 [K04960]
* ACTG1 (105549083): actin, cytoplasmic 2 [K05692]
* ACTB (105551087): actin, cytoplasmic 1 isoform X1 [K05692]
* FYN (105532442): tyrosine-protein kinase Fyn isoform X1 [K05703; EC 2.7.10.2]
* SRC (105535793): proto-oncogene tyrosine-protein kinase Src [K05704; EC 2.7.10.2]
* ITGB1 (105549004): integrin beta-1 [K05719]
* ARHGAP35 (105531723): rho GTPase-activating protein 35 [K05732]
* LYN (105552072): tyrosine-protein kinase Lyn [K05854; EC 2.7.10.2]
* SYK (105547549): tyrosine-protein kinase SYK [K05855; EC 2.7.10.2]
* PLCB2 (105546224): 1-phosphatidylinositol 4,5-bisphosphate phosphodiesterase beta-2 [K05858; EC 3.1.4.11]
* PLCB3 (105549095): 1-phosphatidylinositol 4,5-bisphosphate phosphodiesterase beta-3 isoform X1 [K05858; EC 3.1.4.11]
* PLCB1 (105552818): 1-phosphatidylinositol 4,5-bisphosphate phosphodiesterase beta-1 [K05858; EC 3.1.4.11]
* PLCB4 (105553023): 1-phosphatidylinositol 4,5-bisphosphate phosphodiesterase beta-4 [K05858; EC 3.1.4.11]
* PLCG2 (105546817): 1-phosphatidylinositol 4,5-bisphosphate phosphodiesterase gamma-2 [K05859; EC 3.1.4.11]
* PRKCI (105549707): protein kinase C iota type [K06069; EC 2.7.11.13]
* COL1A2 (105535560): collagen alpha-2(I) chain isoform X1 [K06236]
* COL1A1 (105553265): collagen alpha-1(I) chain [K06236]
* GP5 (105545904): platelet glycoprotein V [K06260]
* GP1BA (105549957): platelet glycoprotein Ib alpha chain [K06261]
* GP9 (105555332): platelet glycoprotein IX [K06263]
* GP6 (105551616): platelet glycoprotein VI [K06264]
* PPP1CB (105533954): serine/threonine-protein phosphatase PP1-beta catalytic subunit [K06269; EC 3.1.3.16]
* PPP1CA (105544467): serine/threonine-protein phosphatase PP1-alpha catalytic subunit [K06269; EC 3.1.3.16]
* PPP1CC (105552307): serine/threonine-protein phosphatase PP1-gamma catalytic subunit [K06269; EC 3.1.3.16]
* PPP1R12A (105540701): protein phosphatase 1 regulatory subunit 12A isoform X1 [K06270]
* TLN2 (105530250): talin-2 [K06271]
* TLN1 (105539716): talin-1 [K06271]
* VASP (105535860): vasodilator-stimulated phosphoprotein [K06274]
* FCGR2A (105551007): low affinity immunoglobulin gamma Fc region receptor II-a [K06472]
* 105551015: low affinity immunoglobulin gamma Fc region receptor II-a-like [K06472]
* ITGA2B (105543805): integrin alpha-IIb [K06476]
* ITGA2 (105552128): integrin alpha-2 [K06481]
* ITGB3 (105534546): integrin beta-3 isoform X1 [K06493]
* LCP2 (105530926): lymphocyte cytosolic protein 2 [K07361]
* BTK (105528165): tyrosine-protein kinase BTK isoform X1 [K07370; EC 2.7.10.2]
* PRKG1 (105546945): cGMP-dependent protein kinase 1 [K07376; EC 2.7.11.12]
* ARHGEF12 (105528264): Rho guanine nucleotide exchange factor 12 [K07532]
* RAP1B (105537110): ras-related protein Rap-1b isoform X1 [K07836]
* FCER1G (105536720): high affinity immunoglobulin epsilon receptor subunit gamma isoform X1 [K07983]
* 105541972: uncharacterized protein LOC105541972 [K08041; EC 4.6.1.1]
* ADCY2 (105535662): adenylate cyclase type 2 [K08042; EC 4.6.1.1]
* ADCY3 (105534027): adenylate cyclase type 3 [K08043; EC 4.6.1.1]
* ADCY4 (105532738): adenylate cyclase type 4 [K08044; EC 4.6.1.1]
* ADCY5 (105533183): adenylate cyclase type 5 [K08045; EC 4.6.1.1]
* ADCY6 (105544918): adenylate cyclase type 6 isoform X1 [K08046; EC 4.6.1.1]
* ADCY7 (105545643): adenylate cyclase type 7 [K08047; EC 4.6.1.1]
* ADCY8 (105530895): adenylate cyclase type 8 isoform X1 [K08048; EC 4.6.1.1]
* ADCY9 (105541508): adenylate cyclase type 9 [K08049; EC 4.6.1.1]
* SNAP23 (105546138): synaptosomal-associated protein 23 isoform X1 [K08508]
* VAMP8 (105528852): vesicle-associated membrane protein 8 [K08512]
* ADAMTS13 (105528703): a disintegrin and metalloproteinase with thrombospondin motifs 13 [K08627; EC 3.4.24.87]
* GUCY1A1 (105532326): guanylate cyclase soluble subunit alpha-3 isoform X1 [K12318; EC 4.6.1.2]
* GUCY1A2 (105555440): guanylate cyclase soluble subunit alpha-2 [K12318; EC 4.6.1.2]
* GUCY1B1 (105532352): guanylate cyclase soluble subunit beta-1 [K12319; EC 4.6.1.2]
* 105545768: LOW QUALITY PROTEIN: guanylate cyclase soluble subunit beta-2-like [K12319; EC 4.6.1.2]
* ARHGEF1 (105541860): Rho guanine nucleotide exchange factor 1 [K12330]
* RASGRP2 (105549110): RAS guanyl-releasing protein 2 [K12361]
* 105551171: myosin regulatory light chain 12A [K12757]
* MYL12B (105551173): myosin regulatory light chain 12B [K12757]
* NOS3 (105542707): nitric oxide synthase, endothelial isoform X1 [K13242; EC 1.14.13.39]
* ORAI1 (105527956): calcium release-activated calcium channel protein 1 [K16056]
* STIM1 (105549256): stromal interaction molecule 1 [K16059]
* PLA2G4C (105532066): cytosolic phospholipase A2 gamma [K16342; EC 3.1.1.4]
* PLA2G4F (105546148): cytosolic phospholipase A2 zeta isoform X1 [K16342; EC 3.1.1.4]
* PLA2G4D (105546149): cytosolic phospholipase A2 delta isoform X1 [K16342; EC 3.1.1.4]
* PLA2G4E (105546150): cytosolic phospholipase A2 epsilon [K16342; EC 3.1.1.4]
* PLA2G4B (105546154): cytosolic phospholipase A2 beta [K16342; EC 3.1.1.4]
* PLA2G4A (105553185): cytosolic phospholipase A2 isoform X1 [K16342; EC 3.1.1.4]
* FERMT3 (105549090): fermitin family homolog 3 [K17084]
* ROCK2 (105528513): rho-associated protein kinase 2 [K17388; EC 2.7.11.39]
* APBB1IP (105531224): amyloid beta A4 precursor protein-binding family B member 1-interacting protein [K17704]
* PRKCZ (105544659): protein kinase C zeta type isoform X1 [K18952; EC 2.7.11.13]
* PRKG2 (105533621): cGMP-dependent protein kinase 2 isoform X1 [K19477; EC 2.7.11.12]
* COL3A1 (105535239): collagen alpha-1(III) chain [K19720]
* PIK3CG (105544111): phosphatidylinositol 4,5-bisphosphate 3-kinase catalytic subunit gamma isoform [K21289; EC 2.7.1.153]
* PIK3R6 (105534427): phosphoinositide 3-kinase regulatory subunit 6 isoform X1 [K21290]
* PIK3R5 (105534428): phosphoinositide 3-kinase regulatory subunit 5 [K21290]
